Glycine biosynthesis in Polynucleobacter arcticus

Class: Amino-acid biosynthesis. Proteins placed by automatic annotation (unreviewed entries).

Sub-pathway: glycine from L-serine
Step 1 of 1: glycine hydroxymethyltransferase (EC 2.1.2.1). Genes: glyA (DN92_01425, A0A6M9PPQ0)
  (6R)-5,10-methylene-5,6,7,8-tetrahydrofolate + glycine + H2O = (6S)-5,6,7,8-tetrahydrofolate + L-serine [RHEA:15481]
